A KEGG organism pathway
Organism: Acholeplasma laidlawii (Prokaryotes > Bacteria > Mycoplasmatota > Acholeplasma)
Derived from the reference map by orthology, which does not show that the pathway is active here.

Genes
- ACL_0726: glycosyl hydrolase, family 30 [K01201; EC 3.2.1.45]
- ACL_1195: putative glycosyl hydrolase, family 20 [K12373; EC 3.2.1.52]

This pathway is Lysosome - Acholeplasma laidlawii.
KEGG pathway acl04142
Class: Cellular Processes > Transport and catabolism
